Pathway: RNA degradation - Kosakonia oryzendophytica
KEGG pathway koo03018
Organism: Kosakonia oryzendophytica (Prokaryotes > Bacteria > Enterobacteria > Kosakonia)
Genes are placed on KEGG's reference pathway by orthology. The organism may not use every step.
Only part of this genome's gene assignments is listed here.
Class: Genetic Information Processing > Folding, sorting and degradation

The correct processing, quality control and turnover of cellular RNA molecules are critical to many aspects in the expression of genetic information. In eukaryotes, two major pathways of mRNA decay exist and both pathways are initiated by poly(A) shortening of the mRNA. In the 5' to 3' pathway, this is followed by decapping which then permits the 5' to 3' exonucleolytic degradation of transcripts. In the 3' to 5' pathway, the exosome, a large multisubunit complex, plays a key role. The exosome exists in archaeal cells, too. In bacteria, endoribonuclease E, a key enzyme involved in RNA decay and processing, organizes a protein complex called degradosome. RNase E or R interacts with the phosphate-dependent exoribonuclease polynucleotide phosphorylase, DEAD-box helicases, and additional factors in the RNA-degrading complex.

[Genes]
* pfkA (O9K67_24050): 6-phosphofructokinase [K00850; EC 2.7.1.11]
* ppk1 (O9K67_06765): polyphosphate kinase [K00937; EC 2.7.4.1]
* pnp (O9K67_03015): polyribonucleotide nucleotidyltransferase [K00962; EC 2.7.7.8]
* pcnB (O9K67_20450): poly(A) polymerase [K00970; EC 2.7.7.19]
* eno (O9K67_19960): enolase 1/2/3 [K01689; EC 4.2.1.11]
* rho (O9K67_23740): transcription termination factor Rho [K03628]
* recQ (O9K67_23570): ATP-dependent DNA helicase RecQ [K03654; EC 5.6.2.4]
* hfq (O9K67_22330): host factor-I protein [K03666]
* rhlB (O9K67_23750): ATP-dependent RNA helicase RhlB [K03732; EC 5.6.2.7]
* dnaK (O9K67_20960): molecular chaperone DnaK [K04043]
* groL (O9K67_22475): chaperonin GroEL [K04077; EC 5.6.1.7]
* rne (O9K67_15125): ribonuclease E [K08300; EC 3.1.26.12]
* rppH (O9K67_04610): putative (di)nucleoside polyphosphate hydrolase [K08311; EC 3.6.1.-]
* rhlE (O9K67_16850): ATP-dependent RNA helicase RhlE [K11927; EC 5.6.2.7]
* rnr (O9K67_22295): ribonuclease R [K12573; EC 3.1.13.1]
